AGORA2 Enterococcus faecalis ERR2221251, a genome-scale metabolic model of Enterococcus faecalis ERR2221251: subsystems with one or two reactions

Benzoate degradation
1. 4-oxalocrotonate tautomerase, EC 5.3.2.6
   2-Hydroxymuconate ⇌ 4-Oxalocrotonate  (cytosol)
   Genes: ERR2221251.contigs.RAST.CDS.195

Aminobenzoate degradation
1. 4-Nitrophenyl phosphate phosphohydrolase, EC 3.1.3.1, 3.1.3.2, 3.1.3.41
   4-nitrophenyl phosphate(2-) + H2O → H+ + phosphate + 4-Hydroxynitrobenzene, p-Nitrophenol  (cytosol)
   Genes: ERR2221251.contigs.RAST.CDS.826

Ascorbate and aldarate metabolism
1. L-ascorbate 6-phosphate lactonase, EC 3.1.1.-
   L-ascorbate-6-phosphate + H2O → 3-keto-L-gulonate-6-phosphate + H+  (cytosol)
   Genes: ERR2221251.contigs.RAST.CDS.2243

Biotin metabolism
1. biotin-carboxyl-carrier-protein:carbon-dioxide ligase (ADP-forming)
   Holocarboxylase (biotin covalent bound to Lys residue of apoC) + ATP + Bicarbonate → ADP + Carboxybiotin-carboxyl-carrier protein + H+ + phosphate  (cytosol)
   Genes: ERR2221251.contigs.RAST.CDS.1543 and ERR2221251.contigs.RAST.CDS.176 and ERR2221251.contigs.RAST.CDS.178 and unknown gene

Nucleotide sugar metabolism
1. Glucose-1-Phosphate Thymidylyltransferase, EC 2.7.7.24
   dTTP + D-Glucose 1-phosphate + H+ → dTDP-glucose(2-) + Diphosphate  (cytosol)
   Genes: ERR2221251.contigs.RAST.CDS.1960
2. DTDPglucose 4, 6-Dehydratase, EC 4.2.1.46
   dTDP-glucose(2-) → dTDP-4-dehydro-6-deoxy-alpha-D-glucose(2-) + H2O  (cytosol)
   Genes: ERR2221251.contigs.RAST.CDS.1941 or ERR2221251.contigs.RAST.CDS.1958

tRNA Charging
1. glutamyl-tRNA reductase, EC 1.2.1.70
   L-Glutamyl-tRNA(Glu) + H+ + NADPH → L-Glutamate 1-semialdehyde + NADP+ + tRNA (Glu)  (cytosol)
2. Glutamyl-tRNA synthetase, EC 6.1.1.17
   ATP + L-glutamate + tRNA (Glu) → AMP + L-Glutamyl-tRNA(Glu) + Diphosphate  (cytosol)
   Genes: ERR2221251.contigs.RAST.CDS.515

Tetrahydrobiopterin metabolism
1. GTP Cyclohydrolase I, EC 3.5.4.16
   GTP + H2O → 7,8-dihydroneopterin 3-triphosphate(4-) + Formate + H+  (cytosol)
   Genes: ERR2221251.contigs.RAST.CDS.123

Miscellaneous
1. Carboxylic Acid Dissociation, EC 4.2.1.1
   CO2 + H2O ⇌ H+ + Bicarbonate  (cytosol)

Biosynthesis of siderophore group nonribosomal peptides
1. isochorismatase, EC 3.3.2.1
   H2O + Isochorismate → 2,3-Dihydro-2,3-dihydroxybenzoate + Pyruvate  (cytosol)
   Genes: ERR2221251.contigs.RAST.CDS.1412

Unassigned
1. Oxaloacetate Decarboxylase, EC 1.1.1.38, 1.1.1.40, 4.1.1.-, 4.1.1.3
   H+ + Oxaloacetate → CO2 + Pyruvate  (cytosol)
   Genes: ERR2221251.contigs.RAST.CDS.457 or ERR2221251.contigs.RAST.CDS.465 or ERR2221251.contigs.RAST.CDS.464 or ERR2221251.contigs.RAST.CDS.456
2. ATP:(R)-Glycerate 3-Phosphotransferase Ec:2.7.1.31
   ATP + D-glycerate → 3-Phospho-D-glycerate + ADP + H+  (cytosol)
   Genes: ERR2221251.contigs.RAST.CDS.1622

Oxidative phosphorylation
1. Inorganic Diphosphatase, EC 3.6.1.1
   H2O + Diphosphate → H+ + 2 phosphate  (cytosol)
   Genes: ERR2221251.contigs.RAST.CDS.2648

Lipoate metabolism
1. RE1944, EC 2.3.1.65
   ATP + Lipoate ⇌ lipoyl-AMP(1-) + Diphosphate  (cytosol)
   Genes: ERR2221251.contigs.RAST.CDS.1708 or ERR2221251.contigs.RAST.CDS.1142

Selenoamino acid metabolism
1. Selenophosphate Synthase, EC 2.7.9.3
   ATP + H2O + Selenide → AMP + phosphate + Selenophosphate  (cytosol)
   Genes: ERR2221251.contigs.RAST.CDS.1553

Lipopolysaccharide biosynthesis
1. dTDP-4-dehydrorhamnose reductase, reversible, EC 1.1.1.133
   dTDP-4-dehydro-6-deoxy-L-mannose(2-) + H+ + NADPH ⇌ dTDP-L-rhamnose + NADP+  (cytosol)
   Genes: ERR2221251.contigs.RAST.CDS.1957

Others
1. Peptide-methionine thioredoxin-disulfide S-oxidoreductase
   H2O + Peptide-L-methionine + Oxidized thioredoxin ⇌ Peptide-L-methionine (R)-S-oxide + Reduced thioredoxin  (cytosol)
   Genes: ERR2221251.contigs.RAST.CDS.1477

Sulfur metabolism
1. Thioredoxin reductase (EC 1.8.1.9)
   H+ + NADPH + Oxidized thioredoxin ⇌ NADP+ + Reduced thioredoxin  (cytosol)
   Genes: ERR2221251.contigs.RAST.CDS.878 or ERR2221251.contigs.RAST.CDS.2452